# Bacterial secretion system - Campylobacter fetus subsp. venerealis 84-112
KEGG pathway cfz03070
Organism: Campylobacter fetus subsp. venerealis 84-112 (Prokaryotes > Bacteria > Campylobacterota > Campylobacter)
The steps and any description are KEGG's general ones. This genome's genes are matched to them by orthology.
Class: Environmental Information Processing > Membrane transport

Genes
* CSG_5590: Type I secretion outer membrane protein, TolC precursor [K12340]
* CSG_9870: MSHA biogenesis protein MshL [K02453]
* CSG_9830: Type II secretion system protein [K02455]
* CSG_16150: transformation system protein [K02456]
* CSG_11250: N-terminal methylation [K02456]
* CSG_11240: General secretion pathway protein G [K02456]
* CSG_9840: Type IV fimbrial assembly, ATPase PilB [K02454; EC 7.4.2.8]
* CSG_12660: Protein-export membrane protein SecD (TC 3.A.5.1.1) [K03072]
* CSG_12650: Protein-export membrane protein SecF (TC 3.A.5.1.1) [K03074]
* CSG_14670: Preprotein translocase subunit SecE (TC 3.A.5.1.1) [K03073]
* CSG_19560: Preprotein translocase subunit SecG (TC 3.A.5.1.1) [K03075]
* CSG_540: Preprotein translocase secY subunit (TC 3.A.5.1.1) [K03076]
* CSG_12670: Preprotein translocase subunit YajC (TC 3.A.5.1.1) [K03210]
* CSG_1990: Inner membrane protein translocase component YidC, long form [K03217]
* CSG_2230: Protein export cytoplasm protein SecA ATPase RNA helicase (TC 3.A.5.1.1) [K03070; EC 7.4.2.8]
* CSG_6260: Signal recognition particle receptor protein FtsY (=alpha subunit) (TC 3.A.5.1.1) [K03110]
* CSG_9550: Signal recognition particle, subunit Ffh SRP54 (TC 3.A.5.1.1) [K03106; EC 3.6.5.4]
* CSG_15750: Twin-arginine translocation protein TatA [K03116]
* CSG_8760: Twin-arginine translocation protein TatB [K03117]
* CSG_8750: Twin-arginine translocation protein TatC [K03118]
* CSG_c380: hypothetical protein [K03197]
* CSG_13710: hypothetical protein [K03197]
* CSG_c400: minor pilin of type iv secretion complex, virb5 [K03200]
* CSG_13690: Minor pilin of type IV secretion complex, VirB5 [K03200]
* csg_c440: forms the bulk of type iv secretion complex that spans outer membrane and periplasm (virb9) [K03204]
* CSG_13630: Forms the bulk of type IV secretion complex that spans outer membrane and periplasm (VirB9) [K03204]
* csg_c410: hypothetical protein [K03201]
* CSG_13680: Inner membrane protein of type IV secretion of T-DNA complex, VirB6 [K03201]
* csg_c430: inner membrane protein forms channel for type iv secretion of t-dna complex, virb8 [K03203]
* CSG_13660: Inner membrane protein forms channel for type IV secretion of T-DNA complex, VirB8 [K03203]
* csg_c450: inner membrane protein forms channel for type iv secretion of t-dna complex (virb10) [K03195]
* CSG_19070: Type IV secretion/competence protein (VirB10) [K03195]
* CSG_13620: Inner membrane protein forms channel for type IV secretion of T-DNA complex (VirB10) [K03195]
* CSG_c390: ATPase provides energy for both assembly of type IV secretion complex and secretion of T-DNA complex (VirB4) [K03199; EC 7.4.2.8]
* CSG_13700: Inner membrane protein forms channel for type IV secretion of T-DNA complex, VirB3;ATPase required for both assembly of type IV secretion complex and secretion of T-DNA complex, VirB4 [K03199; EC 7.4.2.8]
* CSG_13610: ATPase required for both assembly of type IV secretion complex and secretion of T-DNA complex, VirB11 [K03196; EC 7.4.2.8]
* CSG_19090: ATPase provides energy for both assembly of type IV secretion complex and secretion of T-DNA complex (VirB11) [K03196; EC 7.4.2.8]
* csg_c460: atpase required for both assembly of type iv secretion complex and secretion of t-dna complex, virb11 [K03196; EC 7.4.2.8]
* CSG_13600: coupling protein VirD4, ATPase required for T-DNA transfer [K03205; EC 7.4.2.8]
* CSG_19140: hypothetical protein [K03205; EC 7.4.2.8]
* CSG_c160: Type IV secretion system protein VirD4 [K03205; EC 7.4.2.8]
* csg_c470: hypothetical protein [K03205; EC 7.4.2.8]
